Pathway: Sphingolipid metabolism - Alicyclobacillus mengziensis
KEGG pathway afx00600
Organism: Alicyclobacillus mengziensis (Prokaryotes > Bacteria > Bacilli > Alicyclobacillus)
Derived from the reference map by orthology, which does not show that the pathway is active here.
Class: Metabolism > Lipid metabolism

[Reactions]
* Digalactosylceramide => Galactosylceramide. Digalactosylceramide + H2O <=> Galactosylceramide + D-Galactose (R04019, EC 3.2.1.22). Catalysed by alpha-galactosidase: JZ786_12560.
* Lactosylceramide => Glucosylceramide. Lactosylceramide + H2O <=> Glucosylceramide + D-Galactose (R03355, EC 3.2.1.23). Catalysed by beta-galactosidase: JZ786_23955, JZ786_12555.
* alpha-D-Galactosyl-(1->4)-beta-D-galactosyl-(1->4)-beta-D-glucosyl-(1<->1)-ceramide => Lactosylceramide. alpha-D-Galactosyl-(1->4)-beta-D-galactosyl-(1->4)-beta-D-glucosyl-(1<->1)-ceramide + H2O <=> D-Galactose + Lactosylceramide (R03618, EC 3.2.1.22). Catalysed by alpha-galactosidase: JZ786_12560.
